D-Glutamine and D-Glutamate Metabolism (SMP0644097, PW684442)

Organism: Dialister succinatiphilus YIT 11850
Category: Metabolite Pathway / Metabolic
Propagated by homology from SMP0000792

Description:
L-Glutamine is transported into the cytoplasm through a glutamine ABC transporter. Once inside, L-glutamine is metabolized with glutaminase to produce an L-glutamic acid. This process can be reversed through a glutamine synthetase resulting in L-glutamine. L-glutamic acid can also be transported into the cytoplasm through various methods: a glutamate/aspartate:H+ symporter GltP, a glutamate:sodium symporter, or a glutamate/aspartate ABC transporter. L-Glutamic acid can proceed to L-glutamate metabolism or it can undergo a reversible reaction through a glutamate racemase resulting in D-glutamic acid. This compound can also be obtained from D-glutamine interacting with a glutaminase. D-Glutamic acid reacts with UDP-N-acetylmuramoyl-L-alanine through an ATP-driven UDP-N-acetylmuramoylalanine-D-glutamate ligase resulting in a UDP-N-acetylmuramoyl-L-alanyl-D-glutamate which is then integrated into peptidoglycan biosynthesis. UDP-N-acetylmuramoyl-L-alanine comes from the amino sugar and nucleotide sugar metabolism product, UDP-N-acetylmuraminate which reacts with L-alanine through an ATP-driven UDP-N-acetylmuramate-L-alanine ligase.

Compounds and other labels in the diagram:
ABC Transporter; Adenosine tetraphosphate; Ammonium; D-Glutamic acid; D-Glutamine; L-Alanine; L-Glutamic acid; L-Glutamine; Phosphate; Protein; UDP-N-acetylmuraminate; UDP-N-acetylmuramoyl-L-alanine; UDP-N-acetylmuramoyl-L-alanyl-D-glutamate; UDP-N-acetylmuramoylalanine--D-glutamate ligase